Chorismate biosynthesis in Dietzia natronolimnaea

Class: Metabolic intermediate biosynthesis. Proteins placed by automatic annotation (unreviewed entries).

Sub-pathway: chorismate from D-erythrose 4-phosphate and phosphoenolpyruvate
Step 1 of 7: 3-deoxy-7-phosphoheptulonate synthase (EC 2.5.1.54). Genes: CEY15_15755 (A0A2A2WM62), CEY15_03630 (A0A2A2WT27)
  D-erythrose 4-phosphate + phosphoenolpyruvate + H2O = 7-phospho-2-dehydro-3-deoxy-D-arabino-heptonate + phosphate [RHEA:14717]
Step 2 of 7: 3-dehydroquinate synthase (EC 4.2.3.4). Genes: aroB (CEY15_00915, A0A2A2WU67)
  7-phospho-2-dehydro-3-deoxy-D-arabino-heptonate = 3-dehydroquinate + phosphate [RHEA:21968]
Step 3 of 7: 3-dehydroquinate dehydratase (EC 4.2.1.10). Genes: aroD (CEY15_13025, A0A2A2WNK4)
  3-dehydroquinate = 3-dehydroshikimate + H2O [RHEA:21096]
Step 5 of 7: shikimate kinase (EC 2.7.1.71). Genes: aroK (CEY15_00910, A0A2A2WUC1)
  shikimate + ATP = 3-phosphoshikimate + ADP + H(+) [RHEA:13121]
Step 6 of 7: 3-phosphoshikimate 1-carboxyvinyltransferase (EC 2.5.1.19). Genes: aroA (CEY15_06790, A0A2A2WQY3)
  3-phosphoshikimate + phosphoenolpyruvate = 5-O-(1-carboxyvinyl)-3-phosphoshikimate + phosphate [RHEA:21256]
Step 7 of 7: chorismate synthase (EC 4.2.3.5). Genes: aroC (CEY15_00905, A0A2A2WUN7)
  5-O-(1-carboxyvinyl)-3-phosphoshikimate = chorismate + phosphate [RHEA:21020]
